# Styrene degradation - Amycolatopsis roodepoortensis
KEGG pathway aroo00643
Organism: Amycolatopsis roodepoortensis (Prokaryotes > Bacteria > Actinomycetota > Amycolatopsis)
The steps and any description are KEGG's general ones. This genome's genes are matched to them by orthology.
Class: Metabolism > Xenobiotics biodegradation and metabolism

Reactions
  Homogentisate => 4-Maleylacetoacetate. Homogentisate + Oxygen <=> 4-Maleylacetoacetate (R02519, EC 1.13.11.5). Catalysed by homogentisate 1,2-dioxygenase: NQK81_26435.
  4-Fumarylacetoacetate => Fumarate + Acetoacetate. Acetoacetate + Fumarate <=> 4-Fumarylacetoacetate + H2O (R01364, EC 3.7.1.2). Catalysed by fumarylacetoacetase: fahA (NQK81_40625).
  Acrylic acid => Propenoyl-CoA. Acetyl-CoA + Acrylic acid <=> Acetate + Propenoyl-CoA (R05509, EC 2.8.3.12). Catalysed by glutaconate CoA-transferase, subunit A: NQK81_36565; glutaconate CoA-transferase, subunit B: NQK81_36570.
  Acrylamide => Acrylic acid. Acrylic acid + Ammonia <=> Acrylamide + H2O (R05551, EC 3.5.1.4). Catalysed by amidase: NQK81_07005, NQK81_13535, NQK81_16815, NQK81_20695, NQK81_31330, NQK81_41935, NQK81_45005.
  2-Phenylacetamide => Phenylacetic acid. 2-Phenylacetamide + H2O <=> Phenylacetic acid + Ammonia (R02540, EC 3.5.1.4). Catalysed by amidase: NQK81_07005, NQK81_13535, NQK81_16815, NQK81_20695, NQK81_31330, NQK81_41935, NQK81_45005.
